CTP biosynthesis via salvage pathway in Phaetusa simplex

Class: Pyrimidine metabolism. Proteins placed by automatic annotation (unreviewed entries).

Sub-pathway: CTP from cytidine
Step 1 of 3: uridine/cytidine kinase (EC 2.7.1.48). Genes: Uck1 (PHASIM_R10367, A0A7L4ASM4), Uckl1_0 (PHASIM_R12388, A0A7L4BFZ4)
  uridine + ATP = UMP + ADP + H(+) [RHEA:16825]
  cytidine + ATP = CMP + ADP + H(+) [RHEA:24674]
Step 1 of 3: uridine/cytidine kinase (EC 2.7.1.48). Genes: Uck2 (PHASIM_R06111, A0A7L4BBZ2), Uckl1_1 (PHASIM_R05159, A0A7L4BKX6)
  cytidine + ATP = CMP + ADP + H(+) [RHEA:24674]
  uridine + ATP = UMP + ADP + H(+) [RHEA:16825]
